Riboflavin biosynthesis in Francisella opportunistica

Class: Cofactor biosynthesis. Proteins placed by automatic annotation (unreviewed entries).

Sub-pathway: 2-hydroxy-3-oxobutyl phosphate from D-ribulose 5-phosphate
Step 1 of 1: 3,4-dihydroxy-2-butanone-4-phosphate synthase (EC 4.1.99.12); GTP cyclohydrolase II (EC 3.5.4.25). Genes: ribB (CGC43_00400, A0A345JPB0)
  D-ribulose 5-phosphate = (2S)-2-hydroxy-3-oxobutyl phosphate + formate + H(+) [RHEA:18457]
  GTP + 4 H2O = 2,5-diamino-6-hydroxy-4-(5-phosphoribosylamino)-pyrimidine + formate + 2 phosphate + 3 H(+) [RHEA:23704]

Sub-pathway: 5-amino-6-(D-ribitylamino)uracil from GTP
Step 2 of 4: diaminohydroxyphosphoribosylaminopyrimidine deaminase (EC 3.5.4.26); 5-amino-6-(5-phosphoribosylamino)uracil reductase (EC 1.1.1.193). Genes: ribD (CGC43_00410, A0A345JPB2)
  2,5-diamino-6-hydroxy-4-(5-phosphoribosylamino)-pyrimidine + H2O + H(+) = 5-amino-6-(5-phospho-D-ribosylamino)uracil + NH4(+) [RHEA:21868]
  5-amino-6-(5-phospho-D-ribitylamino)uracil + NADP(+) = 5-amino-6-(5-phospho-D-ribosylamino)uracil + NADPH + H(+) [RHEA:17845]

Sub-pathway: riboflavin from 2-hydroxy-3-oxobutyl phosphate and 5-amino-6-(D-ribitylamino)uracil
Step 1 of 2: 6,7-dimethyl-8-ribityllumazine synthase (EC 2.5.1.78). Genes: ribH (CGC43_00395, A0A345JPA9)
  (2S)-2-hydroxy-3-oxobutyl phosphate + 5-amino-6-(D-ribitylamino)uracil = 6,7-dimethyl-8-(1-D-ribityl)lumazine + phosphate + 2 H2O + H(+) [RHEA:26152]
